Organism: Eilatimonas milleporae. Proteins placed by automatic annotation (unreviewed entries).

Sub-pathway: iminoaspartate from L-aspartate (oxidase route)
Step 1 of 1: L-aspartate oxidase (EC 1.4.3.16). Genes: BXY39_3527 (A0A3M0BZK1)
  L-aspartate + O2 = iminosuccinate + H2O2 [RHEA:25876]

Sub-pathway: quinolinate from L-kynurenine
Step 2 of 3: kynureninase (EC 3.7.1.3). Genes: kynU (BXY39_1769, A0A3M0CEB3)
  L-kynurenine + H2O = anthranilate + L-alanine + H(+) [RHEA:16813]
  3-hydroxy-L-kynurenine + H2O = 3-hydroxyanthranilate + L-alanine + H(+) [RHEA:25143]

Sub-pathway: quinolinate from iminoaspartate
Step 1 of 1: quinolinate synthase (EC 2.5.1.72). Genes: nadA (BXY39_0464, A0A3M0CX23)
  iminosuccinate + dihydroxyacetone phosphate = quinolinate + phosphate + 2 H2O + H(+) [RHEA:25888]

Sub-pathway: nicotinate D-ribonucleotide from quinolinate
Step 1 of 1: nicotinate-nucleotide diphosphorylase (carboxylating) (EC 2.4.2.19). Genes: BXY39_0465 (A0A3M0CSQ2)
  nicotinate beta-D-ribonucleotide + CO2 + diphosphate = quinolinate + 5-phospho-alpha-D-ribose 1-diphosphate + 2 H(+) [RHEA:12733]

Sub-pathway: deamido-NAD(+) from nicotinate D-ribonucleotide
Step 1 of 1: nicotinate-nucleotide adenylyltransferase (EC 2.7.7.18). Genes: nadD (BXY39_1987, A0A3M0CDI8)
  nicotinate beta-D-ribonucleotide + ATP + H(+) = deamido-NAD(+) + diphosphate [RHEA:22860]

Sub-pathway: NAD(+) from deamido-NAD(+) (L-Gln route)
Step 1 of 1: NAD(+) synthase (glutamine-hydrolyzing) (EC 6.3.5.1). Genes: nadE (BXY39_1547, A0A3M0CKI5)
  deamido-NAD(+) + L-glutamine + ATP + H2O = L-glutamate + AMP + diphosphate + NAD(+) + H(+) [RHEA:24384]

Pathway: NAD(+) biosynthesis (cofactor biosynthesis) in Eilatimonas milleporae.
